Organism: Chenopodium quinoa
Source: MapMan bin assignment (MapMan store resource 546)

Genes assigned to this bin (4):
aur62002137-ra, aur62004145-ra, aur62013706-ra, aur62015572-ra

MapMan bin: Photosynthesis > CAM/C4 photosynthesis > NAD-dependent malate dehydrogenase
Identifier: 1.4.2
Parent bin: Photosynthesis > CAM/C4 photosynthesis
